A KEGG organism pathway
Organism: Microbulbifer celer (Prokaryotes > Bacteria > other Gammaproteobacteria > Microbulbifer)
Projected from a reference pathway through KEGG orthologs, so not all of it need apply to this organism.

[Reactions]
- L-Aspartate => 4-Phospho-L-aspartate. ATP + L-Aspartate <=> ADP + 4-Phospho-L-aspartate (R00480, EC 2.7.2.4). Catalysed by aspartate kinase: LPW13_00090, LPW13_00790, LPW13_03755.
- Sulfate => Adenylyl sulfate. ATP + Sulfate <=> Diphosphate + Adenylyl sulfate (R00529, EC 2.7.7.4). Catalysed by sulfate adenylyltransferase: sat (LPW13_02740).
- Pyruvate + L-Aspartate 4-semialdehyde => (2S,4S)-4-Hydroxy-2,3,4,5-tetrahydrodipicolinate. L-Aspartate 4-semialdehyde + Pyruvate <=> (2S,4S)-4-Hydroxy-2,3,4,5-tetrahydrodipicolinate + H2O (R10147, EC 4.3.3.7). Catalysed by 4-hydroxy-tetrahydrodipicolinate synthase: LPW13_04625, dapA (LPW13_10845).
- (2S,4S)-4-Hydroxy-2,3,4,5-tetrahydrodipicolinate => 2,3,4,5-Tetrahydrodipicolinate. 2,3,4,5-Tetrahydrodipicolinate + NAD+ + H2O <=> (2S,4S)-4-Hydroxy-2,3,4,5-tetrahydrodipicolinate + NADH + H+ (R04198, EC 1.17.1.8). Catalysed by 4-hydroxy-tetrahydrodipicolinate reductase: dapB (LPW13_01095).
- (2S,4S)-4-Hydroxy-2,3,4,5-tetrahydrodipicolinate => 2,3,4,5-Tetrahydrodipicolinate. 2,3,4,5-Tetrahydrodipicolinate + NADP+ + H2O <=> (2S,4S)-4-Hydroxy-2,3,4,5-tetrahydrodipicolinate + NADPH + H+ (R04199, EC 1.17.1.8). Catalysed by 4-hydroxy-tetrahydrodipicolinate reductase: dapB.

[Other genes on the map]
- asd (LPW13_04355): aspartate-semialdehyde dehydrogenase [K00133; EC 1.2.1.11]
- LPW13_04380: aspartate-semialdehyde dehydrogenase [K00133; EC 1.2.1.11]

The pathway described above: Monobactam biosynthesis - Microbulbifer celer
KEGG pathway mcel00261
Class: Metabolism > Biosynthesis of other secondary metabolites
